One subsystem of EMBL GEMs Prevotellamassilia timonensis Marseille P2831, a genome-scale metabolic model of Prevotellamassilia timonensis Marseille P2831: 5 reactions and 6 genes.
The model file names no subsystems; reactions are grouped by the subsystem or pathway that their identifiers have in BiGG, VMH, KEGG or MetaCyc, so a group may be only a fragment of its pathway.

- Acetate + ATP <=> Acetyl phosphate + ADP in the cytosol. Acetate kinase (EC 2.7.2.15), encoded by BQ5453_RS09005 [WP_022101551_1] or purT [WP_071122992_1].
- Acetyl-CoA + Phosphate <=> Acetyl phosphate + CoA in the cytosol. Phosphotransacetylase (EC 2.3.1.8), encoded by BQ5453_RS00985 [WP_071121764_1] or pta [WP_071122969_1].
- Acetol + H+ + NADPH => (S)-Propane-1,2-diol + NADP+ in the cytosol. Aldose reductase (acetol), no gene assigned.
- D-Lactate + NAD+ <=> H+ + NADH + Pyruvate in the cytosol. D-lactate dehydrogenase (EC 1.1.1.28), no gene assigned.
- CoA + Pyruvate => Acetyl-CoA + Formate in the cytosol. Pyruvate formate lyase (EC 2.3.1.54), encoded by pflB [WP_022101335_1] or (pflB [WP_022101335_1] and pflA [WP_022101827_1]).

Subsystem: Pyruvate metabolism